# Chromatin organisation > post-translational histone modification > histone lysine methylation > class-I histone methyltransferase activities > PRC2 histone methylation complex > associated protein factors

Organism: Zoysia japonica ssp. nagirizaki
Source: MapMan bin assignment (PLAZA 5.0)

Chromatin organisation > post-translational histone modification > histone lysine methylation > class-I histone methyltransferase activities > PRC2 histone methylation complex > associated protein factors > PRC2-VRN-interacting factor (VIN3/VEL) (2):
- Zjn_sc00112.1.g00980.1.am.mkhc
- Zjn_sc00016.1.g04440.1.cf.mkhc

Chromatin organisation > post-translational histone modification > histone lysine methylation > class-I histone methyltransferase activities > PRC2 histone methylation complex > associated protein factors > chromatin-silencing modulator (ALP2) (2):
- Zjn_sc00047.1.g00310.1.am.mkhc
- Zjn_sc00092.1.g00330.1.sm.mkhc

Chromatin organisation > post-translational histone modification > histone lysine methylation > class-I histone methyltransferase activities > PRC2 histone methylation complex > associated protein factors > histone H3 methylation reader (PWO) (3):
Zjn_sc00007.1.g07900.1.sm.mkhc Zjn_sc00012.1.g00150.1.sm.mk Zjn_sc00021.1.g01040.1.sm.mk

Chromatin organisation > post-translational histone modification > histone lysine methylation > class-I histone methyltransferase activities > PRC2 histone methylation complex > associated protein factors > histone H3 demethylase (ICU11/CP) (1):
- Zjn_sc00156.1.g00130.1.sm.mkhc

Identifier: 12.3.3.2.1.2
Parent bin: Chromatin organisation > post-translational histone modification > histone lysine methylation > class-I histone methyltransferase activities > PRC2 histone methylation complex
Child terms with annotated genes: Chromatin organisation > post-translational histone modification > histone lysine methylation > class-I histone methyltransferase activities > PRC2 histone methylation complex > associated protein factors > PRC2-VRN-interacting factor (VIN3/VEL) (2); Chromatin organisation > post-translational histone modification > histone lysine methylation > class-I histone methyltransferase activities > PRC2 histone methylation complex > associated protein factors > chromatin-silencing modulator (ALP2) (2); Chromatin organisation > post-translational histone modification > histone lysine methylation > class-I histone methyltransferase activities > PRC2 histone methylation complex > associated protein factors > histone H3 methylation reader (PWO) (3); Chromatin organisation > post-translational histone modification > histone lysine methylation > class-I histone methyltransferase activities > PRC2 histone methylation complex > associated protein factors > histone H3 demethylase (ICU11/CP) (1)
